Pathway: Biosynthesis of unsaturated fatty acids - Microbacterium arborescens
KEGG pathway mark01040
Organism: Microbacterium arborescens (Prokaryotes > Bacteria > Actinomycetota > Microbacterium)
Derived from the reference map by orthology, which does not show that the pathway is active here.
Class: Metabolism > Lipid metabolism

[Reactions]
- (6Z,9Z,12Z,15Z,18Z,21Z)-Tetracosahexaenoyl-CoA => (2E,6Z,9Z,12Z,15Z,18Z,21Z)-Tetracosaheptaenoyl-CoA. (6Z,9Z,12Z,15Z,18Z,21Z)-Tetracosahexaenoyl-CoA + Oxygen <=> (2E,6Z,9Z,12Z,15Z,18Z,21Z)-Tetracosaheptaenoyl-CoA + Hydrogen peroxide (R07934, EC 1.3.3.6). Catalysed by acyl-CoA oxidase: QUC20_01190.
- (6Z,9Z,12Z,15Z,18Z)-Tetracosapentaenoyl-CoA => (2E,6Z,9Z,12Z,15Z,18Z)-Tetracosahexaenoyl-CoA. (6Z,9Z,12Z,15Z,18Z)-Tetracosapentaenoyl-CoA + Oxygen <=> (2E,6Z,9Z,12Z,15Z,18Z)-Tetracosahexaenoyl-CoA + Hydrogen peroxide (R07950, EC 1.3.3.6). Catalysed by acyl-CoA oxidase: QUC20_01190.
- Palmitoyl-CoA => Hexadecanoic acid. Palmitoyl-CoA + H2O <=> CoA + Hexadecanoic acid (R01274, EC 3.1.2.20). Catalysed by acyl-CoA thioesterase II: QUC20_07925.
